MapMan bin: DNA damage response > nucleotide excision repair (NER) > multi-functional TFIIh complex > CAK kinase module
Species: Glycine max
Database: MapMan bin assignment (MapMan store resource 533)
Identifier: 14.6.3.1
Parent bin: DNA damage response > nucleotide excision repair (NER) > multi-functional TFIIh complex
Child terms with annotated genes: DNA damage response > nucleotide excision repair (NER) > multi-functional TFIIh complex > CAK kinase module > scaffolding subunit TFB3 (1); DNA damage response > nucleotide excision repair (NER) > multi-functional TFIIh complex > CAK kinase module > catalytic kinase subunit CDKD (4); DNA damage response > nucleotide excision repair (NER) > multi-functional TFIIh complex > CAK kinase module > regulatory subunit CYCH (3)

DNA damage response > nucleotide excision repair (NER) > multi-functional TFIIh complex > CAK kinase module > scaffolding subunit TFB3 (1):
- LOC100305654 (uncharacterized LOC100305654)

DNA damage response > nucleotide excision repair (NER) > multi-functional TFIIh complex > CAK kinase module > catalytic kinase subunit CDKD (4):
- glyma.07g100200
- glyma.08g050900
- LOC100786357 (cyclin-dependent kinase D-3)
- LOC100814263 (cyclin-dependent kinase D-3)

DNA damage response > nucleotide excision repair (NER) > multi-functional TFIIh complex > CAK kinase module > regulatory subunit CYCH (3):
glyma.20g234800, LOC100800023, LOC547736
